Bradi3g60120 targets
Brachypodium distachyon, PlantRegMap

Method: promoter motif matches that lie in conserved elements or pass the FunTFBS conservation filter

Targets with a functional binding site (FunTFBS) (373):
Bradi1g20880, Bradi1g59870, Bradi2g00627, Bradi2g43720, Bradi3g27252, Bradi1g53347, Bradi2g18860, Bradi1g36690, Bradi5g14701, Bradi3g49427, Bradi4g23696, Bradi1g44830, Bradi4g37950, Bradi1g77940, Bradi1g28770, Bradi1g04660, Bradi3g06487, Bradi2g60350, Bradi4g42011, Bradi3g42600, Bradi1g49230, Bradi5g20040, Bradi2g46937, Bradi2g16030, Bradi3g31541,
Bradi1g23780, Bradi4g36507, Bradi4g33286, Bradi3g41850, Bradi4g05976, Bradi5g18260, Bradi3g30080, Bradi2g23507, Bradi4g30160, Bradi1g47743, Bradi1g70120, Bradi5g09430, Bradi2g62760, Bradi1g78480, Bradi3g11596, Bradi2g51450, Bradi5g07357, Bradi4g02873, Bradi1g66770, Bradi1g18607, Bradi2g12937, Bradi2g21780, Bradi4g39167, Bradi1g31112, Bradi1g17920,
Bradi1g69725, Bradi4g00780, Bradi4g44200, Bradi2g09177, Bradi2g01258, Bradi1g62360, Bradi1g72718, Bradi3g30075, Bradi2g17350, Bradi2g35965, Bradi3g41330, Bradi2g45147, Bradi2g07840, Bradi4g28107, Bradi4g33315, Bradi3g02252, Bradi3g57700, Bradi1g11530, Bradi1g16680, Bradi3g60590, Bradi5g15010, Bradi4g11116, Bradi4g02690, Bradi2g62418, Bradi3g55805,
Bradi4g35030, Bradi1g76413, Bradi4g36962, Bradi4g04120, Bradi2g58490, Bradi3g28890, Bradi3g05640, Bradi1g17230, Bradi5g13440, Bradi3g00374, Bradi3g38277, Bradi1g30835, Bradi1g77182, Bradi1g31440, Bradi4g25440, Bradi2g55140, Bradi4g45531, Bradi4g35680, Bradi1g63160, Bradi3g60850, Bradi2g58420, Bradi4g04040, Bradi2g38726, Bradi1g01320, Bradi4g34755,
Bradi2g53650, Bradi1g24320, Bradi3g57130, Bradi2g01550, Bradi3g23365, Bradi4g42126, Bradi1g57520, Bradi2g05280, Bradi1g73873, Bradi1g18470, Bradi3g03080, Bradi1g00491, Bradi5g13435, Bradi1g31430, Bradi4g14891, Bradi1g71624, Bradi4g33830, Bradi1g21850, Bradi2g54910, Bradi2g36095, Bradi2g35401, Bradi1g21030, Bradi2g54360, Bradi3g31040, Bradi1g34516,
Bradi4g23040, Bradi1g32100, Bradi4g07538, Bradi2g39517, Bradi5g13380, Bradi1g09415, Bradi1g57293, Bradi3g06280, Bradi4g44826, Bradi1g74877, Bradi4g21601, Bradi1g48120, Bradi3g55602, Bradi3g29070, Bradi4g04290, Bradi5g03436, Bradi1g21730, Bradi1g63390, Bradi2g16050, Bradi2g01270, Bradi1g29435, Bradi4g25970, Bradi1g32180, Bradi1g62572, Bradi2g22967,
Bradi1g24315, Bradi2g53530, Bradi3g19477, Bradi1g18720, Bradi3g00377, Bradi2g33460, Bradi2g21317, Bradi2g05320, Bradi1g70050, Bradi2g39160, Bradi1g12476, Bradi4g09982, Bradi2g20123, Bradi2g45420, Bradi3g20597, Bradi1g07850, Bradi3g41840, Bradi3g43192, Bradi2g36840, Bradi2g18110, Bradi1g77179, Bradi2g37521, Bradi2g34102, Bradi2g36067, Bradi3g15097,
Bradi3g06310, Bradi4g17280, Bradi1g66896, Bradi1g04561, Bradi1g66340, Bradi4g28425, Bradi1g45695, Bradi4g09390, Bradi1g60620, Bradi3g02240, Bradi1g10390, Bradi1g53800, Bradi1g07660, Bradi1g13750, Bradi1g69810, Bradi3g00640, Bradi3g22920, Bradi4g26905, Bradi2g07437, Bradi3g02232, Bradi2g19572, Bradi5g09323, Bradi4g35920, Bradi4g32870, Bradi4g14584,
Bradi1g59130, Bradi1g17460, Bradi2g60705, Bradi3g14662, Bradi5g14060, Bradi1g63010, Bradi1g50470, Bradi3g19880, Bradi3g43900, Bradi1g02697, Bradi2g43362, Bradi4g43620, Bradi3g14270, Bradi4g04113, Bradi1g76981, Bradi2g10400, Bradi1g07860, Bradi3g07510, Bradi3g19960, Bradi1g56120, Bradi5g13053, Bradi5g08220, Bradi3g44280, Bradi2g44900, Bradi4g27470,
Bradi1g54586, Bradi4g04650, Bradi2g58742, Bradi1g72092, Bradi1g05247, Bradi5g20900, Bradi5g24300, Bradi2g61970, Bradi3g14412, Bradi2g09060, Bradi4g28850, Bradi1g03900, Bradi4g25780, Bradi2g46840, Bradi1g18710, Bradi1g19370, Bradi2g14330, Bradi2g09095, Bradi2g02503, Bradi2g44854, Bradi3g02700, Bradi4g06720, Bradi4g02700, Bradi3g34835, Bradi4g28230,
Bradi1g42516, Bradi2g48500, Bradi4g24630, Bradi4g03114, Bradi1g18476, Bradi3g54896, Bradi3g43120, Bradi4g03260, Bradi1g19710, Bradi3g06695, Bradi2g21770, Bradi3g10887, Bradi1g41780, Bradi5g24775, Bradi2g43350, Bradi3g42980, Bradi2g61540, Bradi1g56190, Bradi2g37410, Bradi2g11440, Bradi2g40660, Bradi1g06867, Bradi1g48800, Bradi2g57096, Bradi4g44330,
Bradi4g29400, Bradi3g30430, Bradi1g13520, Bradi1g11557, Bradi1g55667, Bradi2g17760, Bradi1g20140, Bradi3g01770, Bradi3g17539, Bradi1g02505, Bradi3g55130, Bradi1g58802, Bradi4g23423, Bradi5g15705, Bradi2g53430, Bradi2g52180, Bradi2g09850, Bradi2g51460, Bradi4g11347, Bradi3g42260, Bradi1g53620, Bradi1g29800, Bradi2g53790, Bradi1g69800, Bradi1g62850,
Bradi4g11833, Bradi4g33903, Bradi4g06655, Bradi1g77997, Bradi1g55420, Bradi2g40110, Bradi4g37470, Bradi2g27840, Bradi2g26190, Bradi3g26377, Bradi3g22400, Bradi3g29483, Bradi5g13490, Bradi3g01190, Bradi4g11880, Bradi2g06980, Bradi1g30180, Bradi1g20150, Bradi2g22923, Bradi1g49220, Bradi3g42390, Bradi1g54977, Bradi4g39927, Bradi4g36570, Bradi1g20660,
Bradi2g50237, Bradi4g13802, Bradi1g19510, Bradi1g01330, Bradi4g38720, Bradi2g35100, Bradi4g06650, Bradi2g15640, Bradi4g37960, Bradi1g00300, Bradi1g03925, Bradi3g00980, Bradi2g57160, Bradi3g55520, Bradi4g16980, Bradi2g12933, Bradi3g32860, Bradi3g48020, Bradi1g77980, Bradi2g02930, Bradi1g54955, Bradi1g72286, Bradi1g50020, Bradi3g24710, Bradi2g00783,
Bradi4g23963, Bradi3g18232, Bradi5g12820, Bradi1g55216, Bradi1g53370, Bradi3g43195, Bradi1g09327, Bradi2g01840, Bradi1g18730, Bradi5g14070, Bradi3g19611, Bradi3g34370, Bradi3g40131, Bradi3g27067, Bradi2g37420, Bradi2g03910, Bradi5g03244, Bradi4g43980, Bradi3g46830, Bradi1g21112, Bradi1g56530, Bradi1g71390, Bradi3g02803

Targets with a motif in a conserved element (929):
Bradi1g00210, Bradi1g00213, Bradi1g00678, Bradi1g00750, Bradi1g01021, Bradi1g01110, Bradi1g01160, Bradi1g01520, Bradi1g01541, Bradi1g01570, Bradi1g01580, Bradi1g01600, Bradi1g01890, Bradi1g03270, Bradi1g03800, Bradi1g04140, Bradi1g04245, Bradi1g04250, Bradi1g04550, Bradi1g04760, Bradi1g04772, Bradi1g05290, Bradi1g05550, Bradi1g05655, Bradi1g06160,
Bradi1g06235, Bradi1g06425, Bradi1g06887, Bradi1g07210, Bradi1g07230, Bradi1g07492, Bradi1g07540, Bradi1g08510, Bradi1g08587, Bradi1g09010, Bradi1g09431, Bradi1g09455, Bradi1g09470, Bradi1g09970, Bradi1g09980, Bradi1g09990, Bradi1g10210, Bradi1g10605, Bradi1g10720, Bradi1g11180, Bradi1g11525, Bradi1g11730, Bradi1g11740, Bradi1g12497, Bradi1g12550,
Bradi1g13020, Bradi1g13340, Bradi1g14200, Bradi1g15780, Bradi1g15820, Bradi1g15826, Bradi1g16170, Bradi1g17510, Bradi1g17600, Bradi1g17720, Bradi1g17755, Bradi1g17970, Bradi1g18250, Bradi1g18310, Bradi1g18430, Bradi1g18796, Bradi1g19110, Bradi1g19190, Bradi1g19240, Bradi1g19320, Bradi1g19702, Bradi1g19860, Bradi1g19870, Bradi1g19940, Bradi1g19950,
Bradi1g20290, Bradi1g20570, Bradi1g20715, Bradi1g21018, Bradi1g21190, Bradi1g21221, Bradi1g21555, Bradi1g21630, Bradi1g21720, Bradi1g21907, Bradi1g22020, Bradi1g22060, Bradi1g22510, Bradi1g22525, Bradi1g23350, Bradi1g23630, Bradi1g23960, Bradi1g24030, Bradi1g24220, Bradi1g24325, Bradi1g24450, Bradi1g24796, Bradi1g24835, Bradi1g25420, Bradi1g26980,
Bradi1g27290, Bradi1g27450, Bradi1g27460, Bradi1g27820, Bradi1g28200, Bradi1g28220, Bradi1g28267, Bradi1g28273, Bradi1g28326, Bradi1g28330, Bradi1g28530, Bradi1g29672, Bradi1g30370, Bradi1g30580, Bradi1g30656, Bradi1g31640, Bradi1g31987, Bradi1g32410, Bradi1g32600, Bradi1g33045, Bradi1g33180, Bradi1g33210, Bradi1g33235, Bradi1g33370, Bradi1g33506,
Bradi1g33570, Bradi1g33600, Bradi1g34170, Bradi1g34200, Bradi1g34507, Bradi1g34557, Bradi1g34625, Bradi1g34760, Bradi1g34867, Bradi1g34970, Bradi1g35045, Bradi1g35350, Bradi1g35890, Bradi1g36010, Bradi1g36052, Bradi1g36270, Bradi1g36730, Bradi1g36960, Bradi1g37140, Bradi1g37205, Bradi1g37736, Bradi1g38000, Bradi1g38210, Bradi1g39110, Bradi1g39282,
Bradi1g39950, Bradi1g42030, Bradi1g43430, Bradi1g44015, Bradi1g44270, Bradi1g44307, Bradi1g45290, Bradi1g45361, Bradi1g46410, Bradi1g46415, Bradi1g47557, Bradi1g47696, Bradi1g47945, Bradi1g47970, Bradi1g48020, Bradi1g48110, Bradi1g48140, Bradi1g48230, Bradi1g48275, Bradi1g48278, Bradi1g48311, Bradi1g48910, Bradi1g49130, Bradi1g49270, Bradi1g49663,
Bradi1g49670, Bradi1g49765, Bradi1g49810, Bradi1g49890, Bradi1g49900, Bradi1g49997, Bradi1g50881, Bradi1g51242, Bradi1g51650, Bradi1g52230, Bradi1g52420, Bradi1g52460, Bradi1g52580, Bradi1g53567, Bradi1g53580, Bradi1g54200, Bradi1g54598, Bradi1g54610, Bradi1g54663, Bradi1g54700, Bradi1g54817, Bradi1g54940, Bradi1g55460, Bradi1g55510, Bradi1g55560,
Bradi1g56160, Bradi1g56520, Bradi1g56651, Bradi1g56960, Bradi1g57120, Bradi1g57152, Bradi1g57180, Bradi1g57635, Bradi1g58370, Bradi1g58584, Bradi1g59030, Bradi1g59883, Bradi1g60500, Bradi1g60531, Bradi1g60540, Bradi1g60630, Bradi1g61380, Bradi1g61477, Bradi1g61740, Bradi1g62290, Bradi1g62672, Bradi1g62800, Bradi1g63050, Bradi1g63805, Bradi1g64310,
Bradi1g64740, Bradi1g64927, Bradi1g64940, Bradi1g65000, Bradi1g65060, Bradi1g65400, Bradi1g65680, Bradi1g65725, Bradi1g65870, Bradi1g65925, Bradi1g65930, Bradi1g66040, Bradi1g66167, Bradi1g66177, Bradi1g66455, Bradi1g67467, Bradi1g67590, Bradi1g67670, Bradi1g67700, Bradi1g68516, Bradi1g69320, Bradi1g69500, Bradi1g69780, Bradi1g69820, Bradi1g70030,
Bradi1g70430, Bradi1g71090, Bradi1g71100, Bradi1g71180, Bradi1g72320, Bradi1g72330, Bradi1g72750, Bradi1g73744, Bradi1g73748, Bradi1g73770, Bradi1g73802, Bradi1g73890, Bradi1g73960, Bradi1g74070, Bradi1g74161, Bradi1g74950, Bradi1g75200, Bradi1g75960, Bradi1g76130, Bradi1g76470, Bradi1g76510, Bradi1g76910, Bradi1g77330, Bradi1g77435, Bradi1g77470,
Bradi1g77690, Bradi1g77710, Bradi1g78014, Bradi1g78440, Bradi1g78680, Bradi1g78690, Bradi2g00226, Bradi2g00240, Bradi2g00245, Bradi2g00262, Bradi2g00270, Bradi2g00310, Bradi2g00824, Bradi2g01238, Bradi2g01511, Bradi2g02410, Bradi2g02730, Bradi2g02870, Bradi2g02940, Bradi2g03051, Bradi2g03090, Bradi2g03140, Bradi2g03497, Bradi2g03680, Bradi2g03800,
Bradi2g04117, Bradi2g04280, Bradi2g04390, Bradi2g04397, Bradi2g04460, Bradi2g04471, Bradi2g04520, Bradi2g04622, Bradi2g04628, Bradi2g04631, Bradi2g04950, Bradi2g04960, Bradi2g05250, Bradi2g05420, Bradi2g05705, Bradi2g05710, Bradi2g05720, Bradi2g05850, Bradi2g06190, Bradi2g06200, Bradi2g06250, Bradi2g06436, Bradi2g06450, Bradi2g06460, Bradi2g06730,
Bradi2g06885, Bradi2g07060, Bradi2g07082, Bradi2g07100, Bradi2g07586, Bradi2g07801, Bradi2g07852, Bradi2g08267, Bradi2g08322, Bradi2g08570, Bradi2g08895, Bradi2g08900, Bradi2g08980, Bradi2g09160, Bradi2g09170, Bradi2g09700, Bradi2g09707, Bradi2g09810, Bradi2g10160, Bradi2g10458, Bradi2g10472, Bradi2g10570, Bradi2g11380, Bradi2g11520, Bradi2g11560,
Bradi2g12100, Bradi2g12140, Bradi2g12280, Bradi2g13380, Bradi2g13523, Bradi2g14120, Bradi2g14260, Bradi2g14270, Bradi2g14301, Bradi2g14440, Bradi2g14530, Bradi2g14780, Bradi2g14820, Bradi2g14840, Bradi2g15210, Bradi2g15231, Bradi2g15860, Bradi2g15960, Bradi2g16130, Bradi2g16140, Bradi2g16190, Bradi2g16200, Bradi2g16223, Bradi2g16320, Bradi2g16396,
Bradi2g16402, Bradi2g16780, Bradi2g16920, Bradi2g16970, Bradi2g17192, Bradi2g17240, Bradi2g17310, Bradi2g17360, Bradi2g17591, Bradi2g17620, Bradi2g17790, Bradi2g18020, Bradi2g18280, Bradi2g18290, Bradi2g18330, Bradi2g18561, Bradi2g18650, Bradi2g18717, Bradi2g19207, Bradi2g19250, Bradi2g19430, Bradi2g19550, Bradi2g19620, Bradi2g20170, Bradi2g20893,
Bradi2g21050, Bradi2g21185, Bradi2g21330, Bradi2g22000, Bradi2g22360, Bradi2g22535, Bradi2g22700, Bradi2g22770, Bradi2g22940, Bradi2g23207, Bradi2g23230, Bradi2g23540, Bradi2g23670, Bradi2g23931, Bradi2g24002, Bradi2g24360, Bradi2g24390, Bradi2g24400, Bradi2g24410, Bradi2g24670, Bradi2g24950, Bradi2g25050, Bradi2g25180, Bradi2g25260, Bradi2g25374,
Bradi2g25807, Bradi2g26024, Bradi2g26115, Bradi2g26260, Bradi2g26455, Bradi2g28390, Bradi2g28680, Bradi2g31576, Bradi2g31680, Bradi2g33165, Bradi2g33630, Bradi2g34156, Bradi2g34159, Bradi2g34750, Bradi2g35110, Bradi2g35760, Bradi2g35807, Bradi2g36526, Bradi2g36557, Bradi2g36680, Bradi2g36760, Bradi2g37641, Bradi2g37810, Bradi2g38256, Bradi2g38481,
Bradi2g38737, Bradi2g38870, Bradi2g39641, Bradi2g39695, Bradi2g39890, Bradi2g40046, Bradi2g40170, Bradi2g40600, Bradi2g40677, Bradi2g41150, Bradi2g41210, Bradi2g41240, Bradi2g41495, Bradi2g41660, Bradi2g41915, Bradi2g42210, Bradi2g42471, Bradi2g42480, Bradi2g42523, Bradi2g43760, Bradi2g43770, Bradi2g43890, Bradi2g44240, Bradi2g44286, Bradi2g44510,
Bradi2g44942, Bradi2g45330, Bradi2g45470, Bradi2g45710, Bradi2g45961, Bradi2g46093, Bradi2g46120, Bradi2g46250, Bradi2g46298, Bradi2g46395, Bradi2g46720, Bradi2g46780, Bradi2g46880, Bradi2g46890, Bradi2g47250, Bradi2g47690, Bradi2g48160, Bradi2g48220, Bradi2g48355, Bradi2g48960, Bradi2g49207, Bradi2g49520, Bradi2g49720, Bradi2g49727, Bradi2g49777,
Bradi2g50100, Bradi2g50130, Bradi2g50136, Bradi2g50610, Bradi2g50860, Bradi2g50973, Bradi2g51510, Bradi2g51670, Bradi2g52011, Bradi2g52026, Bradi2g52030, Bradi2g52130, Bradi2g52250, Bradi2g52350, Bradi2g52362, Bradi2g52790, Bradi2g52920, Bradi2g53050, Bradi2g53289, Bradi2g53297, Bradi2g53377, Bradi2g53470, Bradi2g53770, Bradi2g53870, Bradi2g54240,
Bradi2g55040, Bradi2g55292, Bradi2g55320, Bradi2g55417, Bradi2g55710, Bradi2g55750, Bradi2g55770, Bradi2g55807, Bradi2g55892, Bradi2g56470, Bradi2g56990, Bradi2g57010, Bradi2g57470, Bradi2g57630, Bradi2g57697, Bradi2g57952, Bradi2g58195, Bradi2g58241, Bradi2g58277, Bradi2g58310, Bradi2g58390, Bradi2g58710, Bradi2g58912, Bradi2g59191, Bradi2g59335,
Bradi2g59460, Bradi2g60110, Bradi2g60143, Bradi2g60400, Bradi2g60800, Bradi2g60810, Bradi2g61065, Bradi2g61247, Bradi2g61300, Bradi2g61310, Bradi2g61330, Bradi2g61387, Bradi2g61631, Bradi2g61712, Bradi2g61717, Bradi2g61810, Bradi2g61820, Bradi2g61875, Bradi2g61920, Bradi2g61965, Bradi2g62110, Bradi2g62257, Bradi2g62270, Bradi3g00420, Bradi3g00430,
Bradi3g00840, Bradi3g01087, Bradi3g01412, Bradi3g01560, Bradi3g01667, Bradi3g01817, Bradi3g01980, Bradi3g02487, Bradi3g02497, Bradi3g02606, Bradi3g02710, Bradi3g02890, Bradi3g02900, Bradi3g03140, Bradi3g03680, Bradi3g03690, Bradi3g03886, Bradi3g04015, Bradi3g04480, Bradi3g04705, Bradi3g04947, Bradi3g05480, Bradi3g06680, Bradi3g06745, Bradi3g06860,
Bradi3g07170, Bradi3g08370, Bradi3g08380, Bradi3g08710, Bradi3g08715, Bradi3g08900, Bradi3g09330, Bradi3g09560, Bradi3g11130, Bradi3g12720, Bradi3g12940, Bradi3g12950, Bradi3g13090, Bradi3g13540, Bradi3g13580, Bradi3g13585, Bradi3g13615, Bradi3g13715, Bradi3g13800, Bradi3g13810, Bradi3g14165, Bradi3g14340, Bradi3g14781, Bradi3g15905, Bradi3g16135,
Bradi3g16427, Bradi3g17140, Bradi3g17147, Bradi3g17960, Bradi3g18061, Bradi3g18440, Bradi3g19060, Bradi3g19070, Bradi3g19077, Bradi3g19310, Bradi3g19520, Bradi3g19530, Bradi3g19861, Bradi3g20590, Bradi3g20610, Bradi3g21500, Bradi3g21661, Bradi3g22370, Bradi3g22733, Bradi3g24667, Bradi3g26385, Bradi3g26741, Bradi3g26980, Bradi3g27370, Bradi3g27420,
Bradi3g27690, Bradi3g27775, Bradi3g28598, Bradi3g29060, Bradi3g29181, Bradi3g29504, Bradi3g29917, Bradi3g30156, Bradi3g30165, Bradi3g30440, Bradi3g30610, Bradi3g30690, Bradi3g30780, Bradi3g31115, Bradi3g32080, Bradi3g32220, Bradi3g32441, Bradi3g32497, Bradi3g32610, Bradi3g32931, Bradi3g33100, Bradi3g33350, Bradi3g33377, Bradi3g33390, Bradi3g33470,
Bradi3g33490, Bradi3g33570, Bradi3g33920, Bradi3g34580, Bradi3g35891, Bradi3g36020, Bradi3g36437, Bradi3g36450, Bradi3g36520, Bradi3g37060, Bradi3g37580, Bradi3g37630, Bradi3g37900, Bradi3g37906, Bradi3g37967, Bradi3g38200, Bradi3g38430, Bradi3g39370, Bradi3g40392, Bradi3g40395, Bradi3g40907, Bradi3g41190, Bradi3g41230, Bradi3g41530, Bradi3g41590,
Bradi3g41834, Bradi3g42440, Bradi3g42610, Bradi3g42720, Bradi3g43300, Bradi3g43475, Bradi3g44120, Bradi3g44130, Bradi3g44590, Bradi3g45450, Bradi3g45900, Bradi3g45977, Bradi3g46470, Bradi3g46570, Bradi3g47027, Bradi3g47190, Bradi3g48840, Bradi3g48870, Bradi3g49197, Bradi3g49370, Bradi3g49467, Bradi3g49480, Bradi3g49500, Bradi3g49870, Bradi3g50240,
Bradi3g51000, Bradi3g51437, Bradi3g51577, Bradi3g52670, Bradi3g52847, Bradi3g53130, Bradi3g53490, Bradi3g53720, Bradi3g54377, Bradi3g54475, Bradi3g54500, Bradi3g54980, Bradi3g55080, Bradi3g55160, Bradi3g55330, Bradi3g55340, Bradi3g56129, Bradi3g56801, Bradi3g56870, Bradi3g57260, Bradi3g57657, Bradi3g57820, Bradi3g59790, Bradi3g59795, Bradi3g59800,
Bradi3g59870, Bradi3g60027, Bradi3g60080, Bradi3g60483, Bradi3g60628, Bradi3g60640, Bradi3g60710, Bradi3g60720, Bradi4g00450, Bradi4g00510, Bradi4g00590, Bradi4g01250, Bradi4g01290, Bradi4g01620, Bradi4g02240, Bradi4g02430, Bradi4g02940, Bradi4g03107, Bradi4g03810, Bradi4g03820, Bradi4g04315, Bradi4g04560, Bradi4g04725, Bradi4g05469, Bradi4g05560,
Bradi4g05570, Bradi4g06017, Bradi4g06047, Bradi4g06137, Bradi4g06376, Bradi4g06710, Bradi4g06850, Bradi4g06960, Bradi4g06970, Bradi4g07330, Bradi4g07390, Bradi4g07451, Bradi4g07854, Bradi4g08070, Bradi4g08097, Bradi4g08400, Bradi4g10101, Bradi4g10280, Bradi4g10450, Bradi4g11080, Bradi4g11470, Bradi4g12087, Bradi4g12360, Bradi4g13431, Bradi4g13740,
Bradi4g13750, Bradi4g13798, Bradi4g14881, Bradi4g16230, Bradi4g19110, Bradi4g20520, Bradi4g20542, Bradi4g20547, Bradi4g24287, Bradi4g24770, Bradi4g25165, Bradi4g25482, Bradi4g25717, Bradi4g25990, Bradi4g26487, Bradi4g26560, Bradi4g26655, Bradi4g26776, Bradi4g28905, Bradi4g28910, Bradi4g28930, Bradi4g28940, Bradi4g29370, Bradi4g29920, Bradi4g30070,
Bradi4g30140, Bradi4g30170, Bradi4g30892, Bradi4g31158, Bradi4g31508, Bradi4g32010, Bradi4g32090, Bradi4g32230, Bradi4g32315, Bradi4g32720, Bradi4g32751, Bradi4g32840, Bradi4g33690, Bradi4g34637, Bradi4g34656, Bradi4g35110, Bradi4g35590, Bradi4g35690, Bradi4g35740, Bradi4g36580, Bradi4g37550, Bradi4g37930, Bradi4g38363, Bradi4g38580, Bradi4g38591,
Bradi4g38770, Bradi4g38822, Bradi4g39381, Bradi4g39987, Bradi4g40040, Bradi4g40550, Bradi4g40990, Bradi4g41021, Bradi4g41070, Bradi4g41180, Bradi4g41597, Bradi4g41610, Bradi4g41900, Bradi4g42040, Bradi4g42210, Bradi4g42330, Bradi4g43920, Bradi4g43950, Bradi4g44325, Bradi4g44490, Bradi4g44770, Bradi4g45254, Bradi4g45380, Bradi5g00478, Bradi5g01880,
Bradi5g02322, Bradi5g02340, Bradi5g02957, Bradi5g03086, Bradi5g08320, Bradi5g08591, Bradi5g08970, Bradi5g09230, Bradi5g10404, Bradi5g10416, Bradi5g10630, Bradi5g10815, Bradi5g11810, Bradi5g11860, Bradi5g12055, Bradi5g12063, Bradi5g12067, Bradi5g12704, Bradi5g12865, Bradi5g13230, Bradi5g13790, Bradi5g13800, Bradi5g13870, Bradi5g13880, Bradi5g15167,
Bradi5g16330, Bradi5g16360, Bradi5g16530, Bradi5g17290, Bradi5g18680, Bradi5g19060, Bradi5g19840, Bradi5g20210, Bradi5g20330, Bradi5g20425, Bradi5g20520, Bradi5g20670, Bradi5g20810, Bradi5g21080, Bradi5g21850, Bradi5g23210, Bradi5g23280, Bradi5g23330, Bradi5g23437, Bradi5g23450, Bradi5g23520, Bradi5g23667, Bradi5g24415, Bradi5g24420, Bradi5g25070,
Bradi5g25291, Bradi5g25467, Bradi5g26861, Bradi5g27053
